Clusters of the STRING functional association network
Organism: Clostridium tyrobutyricum

Mixed, incl. Polysaccharide biosynthesis protein, and Glycosyl transferase family 2: AND83743.1, AND83744.1, AND83745.1, AND83746.1, AND83747.1
Protein tyrosine kinase activity, and Bacterial sugar transferase: AND83734.1, AND83735.1, AND83736.1, AND83737.1, AND83738.1
Class I and II aminoacyl-tRNA synthetase, tRNA-binding arm, and Adaptive Immune System: serS, hisS, aspS, alaS, valS
Starch and sucrose metabolism: malQ, AND83753.1, AND83758.1, pgm, gtaB_1, gtaB_2, galE, glgD, glgC, apu, glgP, glgA, glgB
Glycogen metabolic process: glgD, glgC, glgP, glgA, glgB
UDP-glucose metabolic process, and Galactose metabolic process: AND83753.1, AND83758.1, pgm, gtaB_1, gtaB_2, galE
Mixed, incl. Ell wall binding domain 2 (CWB2), and Ami_3: dacF_1, AND83610.1, AND83708.1, lytC_3, AND83710.1, AND83722.1, AND83723.1, AND83724.1, AND83725.1, AND83726.1, AND83727.1, AND83728.1, sigE_1, AND83730.1, AND83731.1, lytC_4, lytC_5, AND83765.1, AND83824.1, AND84109.1, rfaG, AND84689.1, lytC_7, AND85016.1, AND85017.1, spoVS, lytC_6, AND85301.1, AND85302.1, AND85303.1, AND85304.1, yxlF_2, AND85306.1, yycG_2, srrA_2, cwlC, AND85645.1, AND85924.1, cwlD, AND86269.1
Mixed, incl. Ell wall binding domain 2 (CWB2), and Ami_3: dacF_1, AND83610.1, AND83708.1, lytC_3, AND83710.1, lytC_4, lytC_5, AND83765.1, AND83824.1, AND84109.1, rfaG, AND84689.1, lytC_7, AND85016.1, AND85017.1, spoVS, lytC_6, AND85301.1, AND85302.1, AND85303.1, AND85304.1, yxlF_2, AND85306.1, yycG_2, srrA_2, cwlC, AND85645.1, AND85924.1, cwlD, AND86269.1
Mixed, incl. Protein O-linked glycosylation, and ATPase-coupled cation transmembrane transporter activity: AND83824.1, AND84109.1, rfaG, AND85016.1, AND85017.1, spoVS, AND85301.1, AND85302.1, AND85303.1, AND85304.1, yxlF_2, AND85306.1, yycG_2, srrA_2, AND85645.1, AND85924.1
Mixed, incl. Domain of unknown function DUF1232, and PAP2 superfamily: AND83824.1, AND84109.1, rfaG, AND85645.1, AND85924.1
ABC-2 family transporter protein, and Two-component regulatory system: AND85304.1, yxlF_2, AND85306.1, yycG_2, srrA_2
Ell wall binding domain 2 (CWB2), and Ami_3: AND83708.1, lytC_3, AND83710.1, lytC_4, lytC_5, AND84689.1, lytC_7, lytC_6, cwlC, cwlD, AND86269.1
Ell wall binding domain 2 (CWB2): AND83708.1, lytC_3, AND83710.1, lytC_6, AND86269.1
Mixed, incl. Phage infection protein, YhgE, N-terminal, and Toxin-antitoxin complex: AND83722.1, AND83723.1, AND83724.1, AND83725.1, AND83726.1, AND83727.1
Mixed, incl. Glycosyltransferase 2-like, and Mannosylation: sadH, AND85460.1, AND85461.1, dkg, zupT_2, AND85490.1, csbB, AND85492.1, AND85493.1, AND86044.1, AND86045.1, arnT_1
Mixed, incl. Mannosylation, and Glycosyltransferase 2-like: sadH, AND85460.1, AND85461.1, AND86044.1, AND86045.1, arnT_1
glutaminyl-tRNA synthase (glutamine-hydrolyzing) activity, and asparaginyl-tRNA aminoacylation: asnS, gatB, gatA, gatC, asnC
Mixed, incl. Zinc ion transport, and Regulation of growth: dkg, zupT_2, AND85490.1, csbB, AND85492.1
Mixed, incl. DNA-templated transcription, initiation, and BclA, C-terminal domain: AND83601.1, AND83602.1, acoR_1, AND83605.1, sigV, AND83607.1, AND83642.1, AND83643.1, sunS, AND84112.1, AND84114.1, AND84115.1, AND84116.1, AND84117.1, yhbU_2, mutS2, AND84120.1, algC, AND85315.1, yutF, AND86074.1, sigW_1, AND86077.1, AND86078.1, disA_2
Mixed, incl. Domain of unknown function DUF4179, and RNA polymerase sigma-70 like: AND83601.1, AND83602.1, acoR_1, AND83605.1, sigV, AND83607.1, AND83642.1, AND83643.1, algC, yutF, AND86074.1, sigW_1, AND86077.1, AND86078.1, disA_2
Mixed, incl. Cyclase activity, and HAD-hyrolase-like: algC, yutF, AND86074.1, sigW_1, AND86077.1, AND86078.1, disA_2
Mixed, incl. GAF domain, and Domain of unknown function DUF4179: AND83601.1, AND83602.1, acoR_1, AND83605.1, sigV, AND83607.1
Mixed, incl. BclA, C-terminal domain, and Peptidase U32: sunS, AND84112.1, AND84114.1, AND84115.1, AND84116.1, AND84117.1, yhbU_2, mutS2, AND84120.1, AND85315.1
BclA, C-terminal domain, and Six-hairpin glycosidase-like superfamily: sunS, AND84115.1, AND84116.1, AND84117.1, AND85315.1
Mixed, incl. FtsX-like permease family, and MacB, ATP-binding domain: AND83363.1, AND83364.1, AND83440.1, yknX, macB_1, macB_2, AND83444.1, AND83599.1, AND83600.1, smc_1, AND83659.1, AND83660.1, AND83661.1, AND83662.1, AND83711.1, AND83712.1, AND83842.1, AND84184.1, AND84186.1, AND84481.1, AND84483.1, natA, natB, AND84526.1, kanE_2, AND84791.1, mdtC, czcB, AND85441.1, glxR, ytrF_2, ytrF_1, lolD_1, mntR, sleB_3
Mixed, incl. FtsX-like permease family, and MacB, ATP-binding domain: AND83440.1, yknX, macB_1, macB_2, AND83444.1, AND83599.1, AND83600.1, smc_1, AND83659.1, AND83660.1, AND83661.1, AND83662.1, AND83711.1, AND83712.1, AND84791.1, mdtC, czcB, AND85441.1, glxR, ytrF_2, ytrF_1, lolD_1, mntR, sleB_3
Mixed, incl. HlyD family secretion protein, and Outer membrane efflux protein: AND83440.1, yknX, macB_1, macB_2, AND83444.1, AND83599.1, AND83600.1, smc_1, AND83659.1, AND83660.1, AND83661.1, AND83662.1, AND83711.1, AND83712.1, mdtC, czcB
Mixed, incl. HlyD family secretion protein, and Outer membrane efflux protein: AND83440.1, yknX, macB_1, macB_2, AND83444.1, AND83599.1, AND83600.1, AND83711.1, AND83712.1, mdtC, czcB
Mixed, incl. HlyD family secretion protein, and Transmembrane secretion effector: AND83440.1, yknX, macB_1, macB_2, AND83444.1
Mixed, incl. MacB, ATP-binding domain, and FtsX-like permease family: smc_1, AND83659.1, AND83660.1, AND83661.1, AND83662.1
Mixed, incl. MacB-like periplasmic core domain, and SbsA, Ig-like domain: AND85441.1, glxR, ytrF_2, ytrF_1, lolD_1, mntR
Mixed, incl. Sodium ion transport, and Glycosyl hydrolase, five-bladed beta-propellor domain superfamily: AND83363.1, AND83364.1, AND83842.1, AND84184.1, AND84186.1, AND84481.1, AND84483.1, natA, natB, AND84526.1, kanE_2
Mixed, incl. Sodium ion transport, and Lactone metabolic process: AND83363.1, AND83364.1, AND84481.1, AND84483.1, natA, natB
MerR transcriptional regulator, and RNA polymerase: bmrR_1, yfmP, cueR, AND84923.1, rpoZ, greA_1, sigA, hmrR, bmrR_2, rpoC, rpoB
Glycosyl hydrolase, five-bladed beta-propellor domain superfamily, and Six-hairpin glycosidase superfamily: AND83842.1, AND84184.1, AND84186.1, AND84526.1, kanE_2
Mixed, incl. Oxidoreductase activity, acting on iron-sulfur proteins as donors, and Nitrogen regulatory protein P-II: AND83535.1, hcp_1, nrgA, nrgB, AND84060.1, AND84061.1, hmuT, AND84084.1, macB_3, ureG, AND84652.1, feuB, yusV, nifD_5, nifK_5, nifB_3, AND84749.1, AND84750.1, vnfD, nifK_3, cmpA, nifH, nifD, nifK, nifB, nifK_1, nifD_1, nifH-2, AND85348.1, AND85349.1, glnB_1, hcp_2, AND86249.1, nifB_1, nifE, nifK-2, nifD-2, glnB_2, glnB_3, nifH-3
Oxidoreductase activity, acting on iron-sulfur proteins as donors, and Nitrogen regulatory protein P-II: hcp_1, nrgA, nrgB, AND84084.1, nifD_5, nifK_5, nifB_3, AND84749.1, AND84750.1, vnfD, nifK_3, cmpA, nifH, nifD, nifK, nifB, nifK_1, nifD_1, nifH-2, AND85348.1, AND85349.1, glnB_1, hcp_2, AND86249.1, nifB_1, nifE, nifK-2, nifD-2, glnB_2, glnB_3, nifH-3
Oxidoreductase activity, acting on iron-sulfur proteins as donors, and Prismane, alpha-bundle: hcp_1, AND84084.1, nifD_5, nifK_5, nifB_3, AND84749.1, AND84750.1, vnfD, nifK_3, cmpA, nifH, nifD, nifK, nifB, nifK_1, nifD_1, nifH-2, hcp_2, AND86249.1, nifB_1, nifE, nifK-2, nifD-2, glnB_2, glnB_3, nifH-3
Oxidoreductase activity, acting on iron-sulfur proteins as donors: nifD_5, nifK_5, nifB_3, AND84749.1, AND84750.1, vnfD, nifK_3, cmpA, nifK_1, nifD_1, nifH-2
Nitrogenase/oxidoreductase, component 1, and ADP-ribosylation: nifD_5, nifK_5, nifB_3, nifK_1, nifD_1, nifH-2
